One subsystem of Gut microbiome atlas model msp_1204, a genome-scale metabolic model of [Bacilli] bacterium Phil2 (metagenomic species pangenome msp_1204): 3 reactions.
The model file names no subsystems; reactions are grouped by the subsystem or pathway that their identifiers have in BiGG, VMH, KEGG or MetaCyc, so a group may be only a fragment of its pathway.

1. 3-methyl-2-oxobutanoate:ferredoxin oxidoreductase(decarboxylating, EC 1.2.7.7
   CoA + 3-Methyl-2-oxobutanoate + 2 Oxidizedferredoxin <=> CO2 + H+ + Isobutyryl-CoA + 2 Reducedferredoxin  (cytosol)

2. (S)-3-methyl-2-oxopentanoate:ferredoxin oxidoreductase(decarboxylating, EC 1.2.7.7
   CoA + 3MOP + 2 Oxidizedferredoxin <=> CO2 + H+ + 2-Methylbutyryl-CoA + 2 Reducedferredoxin  (cytosol)

3. 4-methyl-2-oxopentanoate:ferredoxin oxidoreductase (decarboxylating, EC 1.2.7.7
   CoA + 4MOP + 2 Oxidizedferredoxin <=> CO2 + H+ + Isovaleryl-CoA + 2 Reducedferredoxin  (cytosol)

Subsystem: Valine, leucine and isoleucine degradation